# Redox homeostasis > thiol-based redox regulation > peroxiredoxin activities > typical 2-Cys peroxiredoxin (2-CysPrx)

Organism: Chenopodium quinoa
Source: MapMan bin assignment (PLAZA 5.0)

Genes assigned to this bin (2):
- LOC110731022 (2-Cys peroxiredoxin BAS1, chloroplastic)
- LOC110730230 (2-Cys peroxiredoxin BAS1, chloroplastic-like)

Identifier: 10.4.2.1
Parent bin: Redox homeostasis > thiol-based redox regulation > peroxiredoxin activities
